Fe-Mo cofactor biosynthesis in Parageobacillus thermantarcticus

Class: Cofactor biosynthesis. Proteins placed by automatic annotation (unreviewed entries).

Other members. Genes: SAMN05192569_1002223 (A0A1I0SNC7)
